Glyoxylate and dicarboxylate metabolism in Borrelia recurrentis (strain A1)
Subsystem of Path2Models BMID000000140301, a genome-scale metabolic model of Borrelia recurrentis (strain A1). It holds 11 reactions and 6 genes.
The model assigns no subsystems; reactions are grouped by the KEGG pathway of their KEGG reaction, so a group may be only a fragment of its pathway. Arrows are two-way because the pipeline did not curate directions.

1. Acetyl-CoA:acetyl-CoA C-acetyltransferase (MNXR341_i), EC 2.3.1.16, 2.3.1.9
   CoA + acetoacetyl-CoA(4-) ⇌ 2 acetyl-CoA(4-)  (intracellular)
   Genes: BRE_111

2. acetyl-CoA:oxaloacetate C-acetyltransferase (thioester-hydrolysing) (MNXR1298_i), EC 2.3.3.1, 2.3.3.3, 4.1.3.7
   H2O + acetyl-CoA(4-) + oxaloacetate ⇌ H(+) + CoA + citrate  (intracellular)

3. citrate hydro-lyase (cis-aconitate-forming) (MNXR443_i), EC 4.2.1.3, 4.2.1.4
   H2O + cis-aconitate(3-) ⇌ citrate  (intracellular)

4. 2-Phosphoglycolate phosphohydrolase (MNXR4193_i), EC 3.1.3.18
   H2O + 2-phosphonatoglycolate(3-) ⇌ glycolate + phosphate  (intracellular)
   Genes: BRE_682 or MetaCyc_GJIA_682_MONOMER

5. 10-Formyltetrahydrofolate amidohydrolase (MNXR2317_i), EC 3.5.1.10
   H2O + 10-formyltetrahydrofolate(2-) ⇌ H(+) + formate + (6S)-5,6,7,8-tetrahydrofolate  (intracellular)

6. 5,10-Methylenetetrahydrofolate:glycine hydroxymethyltransferase (MNXR2619_i), EC 2.1.2.1
   (6R)-5,10-methylenetetrahydrofolate + H2O + glycine ⇌ L-serine + (6S)-5,6,7,8-tetrahydrofolate  (intracellular)
   Genes: BRE_605 or MetaCyc_GJIA_605_MONOMER

7. L-Serine:glyoxylate aminotransferase (MNXR5465_i), EC 2.6.1.45
   L-serine + glyoxylate ⇌ glycine + 3-hydroxypyruvate  (intracellular)
   Genes: BRE_605

8. glycine synthase (MNXR2758_i), EC 1.4.4.2, 1.8.1.4, 2.1.2.10
   glycine + (6S)-5,6,7,8-tetrahydrofolate + NAD(+) ⇌ NADH(2-) + CO(2) + NH4(+) + (6R)-5,10-methylenetetrahydrofolate  (intracellular)

9. (S)-malate:NAD+ oxidoreductase (MNXR3464_i), EC 1.1.1.299, 1.1.1.37, 1.1.1.38
   H(+) + NADH(2-) + oxaloacetate ⇌ NAD(+) + (S)-malate  (intracellular)
   Genes: MetaCyc_GJIA_89_MONOMER

10. (3R)-3-Hydroxybutanoyl-CoA hydro-lyase (MNXR154_i), EC 1.1.1.36, 4.2.1.55
   H2O + crotonoyl-CoA(4-) ⇌ (R)-3-hydroxybutanoyl-CoA(4-)  (intracellular)

11. hydrogen-peroxide:hydrogen-peroxide oxidoreductase (MNXR1045_i), EC 1.11.1.21, 1.11.1.6
   2 H2O + dioxygen ⇌ 2 hydrogen peroxide  (intracellular)

Genes: BRE_111, BRE_605, MetaCyc_GJIA_605_MONOMER, BRE_682, MetaCyc_GJIA_682_MONOMER, MetaCyc_GJIA_89_MONOMER